A KEGG organism pathway
Organism: Lates calcarifer (barramundi perch) (Eukaryotes > Animals > Fishes > other Teleostei)
Projected from a reference pathway through KEGG orthologs, so not all of it need apply to this organism.

Reactions
- 1-Methylxanthine => 1-Methyluric acid. 1-Methylxanthine + H2O + Oxygen <=> 1-Methyluric acid + Hydrogen peroxide (R07942, EC 1.17.3.2). Catalysed by xanthine dehydrogenase/oxidase: xdh (108877173).
- 1,3,7-Trimethyluric acid => 3,6,8-Trimethylallantoin. 1,3,7-Trimethyluric acid + Oxygen + 2 H2O <=> 3,6,8-Trimethylallantoin + CO2 + Hydrogen peroxide (R07981, EC 1.7.3.3). Catalysed by urate oxidase: uox (108881276).
- 1,7-Dimethylxanthine <=> 5-Acetylamino-6-formylamino-3-methyluracil (R07940, EC 2.3.1.5). Catalysed by arylamine N-acetyltransferase: 108876876, 108877018.
- 1,7-Dimethylxanthine => 1,7-Dimethyluric acid. 1,7-Dimethylxanthine + Oxygen + H2O <=> 1,7-Dimethyluric acid + Hydrogen peroxide (R07977, EC 1.17.3.2). Catalysed by xanthine dehydrogenase/oxidase: xdh.
- Theobromine => 3,7-Dimethyluric acid. Theobromine + H2O + Oxygen <=> 3,7-Dimethyluric acid + Hydrogen peroxide (R07978, EC 1.17.3.2). Catalysed by xanthine dehydrogenase/oxidase: xdh.
- 7-Methylxanthine => 7-Methyluric acid. 7-Methylxanthine + Oxygen + H2O <=> 7-Methyluric acid + Hydrogen peroxide (R07979, EC 1.17.3.2). Catalysed by xanthine dehydrogenase/oxidase: xdh.

The pathway described above: Caffeine metabolism - Lates calcarifer (barramundi perch)
KEGG pathway lcf00232
Class: Metabolism > Biosynthesis of other secondary metabolites
